Organism: Lepidothrix coronata. Proteins placed by automatic annotation (unreviewed entries).

Sub-pathway: 5,6,7,8-tetrahydrofolate from 7,8-dihydrofolate
Step 1 of 1: dihydrofolate reductase (EC 1.5.1.3). Genes: DHFR (A0A6J0GIS7)
  (6S)-5,6,7,8-tetrahydrofolate + NADP(+) = 7,8-dihydrofolate + NADPH + H(+) [RHEA:15009]

Pathway: tetrahydrofolate biosynthesis (cofactor biosynthesis) in Lepidothrix coronata.
